# Araha.0408s0004 targets (part 2 of 2)

Organism: Arabidopsis halleri
Source: PlantRegMap
Method: promoter scan with the factor's binding motif, no further support

Genes with the motif in their promoter, continued:
Araha.27530s0002 Araha.2754s0001 Araha.27587s0001 Araha.2759s0001 Araha.2759s0008 Araha.27603s0002 Araha.2763s0001 Araha.27649s0001 Araha.27649s0003 Araha.2765s0001 Araha.27670s0001 Araha.27696s0001 Araha.2769s0010 Araha.2771s0007 Araha.2771s0008 Araha.2771s0011 Araha.2773s0003 Araha.2773s0004 Araha.2773s0007 Araha.2773s0008 Araha.2773s0010 Araha.2773s0011 Araha.2773s0012 Araha.2773s0013 Araha.2773s0014
Araha.27748s0004 Araha.27748s0005 Araha.27768s0002 Araha.27797s0003 Araha.27797s0006 Araha.2779s0001 Araha.27810s0002 Araha.27810s0003 Araha.27810s0005 Araha.27816s0001 Araha.27825s0003 Araha.27825s0004 Araha.2782s0002 Araha.27877s0001 Araha.2788s0003 Araha.27914s0001 Araha.2792s0005 Araha.27935s0004 Araha.27944s0001 Araha.27955s0001 Araha.27964s0001 Araha.27966s0001 Araha.28036s0001 Araha.28039s0005 Araha.28078s0001
Araha.28107s0001 Araha.28134s0001 Araha.28159s0001 Araha.2816s0001 Araha.2816s0005 Araha.2816s0006 Araha.2816s0007 Araha.2816s0008 Araha.2816s0009 Araha.28176s0001 Araha.2817s0007 Araha.28187s0001 Araha.2821s0005 Araha.28220s0001 Araha.28223s0002 Araha.28310s0001 Araha.28327s0001 Araha.28327s0003 Araha.2832s0003 Araha.28394s0007 Araha.28413s0002 Araha.28457s0001 Araha.28457s0002 Araha.28487s0002 Araha.28500s0002
Araha.28500s0003 Araha.28535s0001 Araha.28557s0003 Araha.28595s0001 Araha.2866s0001 Araha.2866s0002 Araha.2866s0003 Araha.2866s0016 Araha.28698s0001 Araha.28706s0002 Araha.28759s0002 Araha.2878s0002 Araha.2878s0009 Araha.2878s0013 Araha.28833s0001 Araha.28833s0003 Araha.28836s0001 Araha.28926s0002 Araha.2893s0008 Araha.28943s0008 Araha.28943s0010 Araha.28977s0002 Araha.2901s0004 Araha.2901s0009 Araha.29022s0001
Araha.29023s0001 Araha.29023s0002 Araha.29100s0001 Araha.29128s0005 Araha.2912s0004 Araha.29161s0001 Araha.29161s0004 Araha.29206s0003 Araha.29216s0001 Araha.2923s0003 Araha.2923s0005 Araha.2923s0006 Araha.29284s0003 Araha.29289s0005 Araha.29332s0001 Araha.2933s0005 Araha.29378s0001 Araha.29382s0001 Araha.29400s0002 Araha.29475s0003 Araha.2952s0005 Araha.29571s0001 Araha.2965s0002 Araha.29736s0001 Araha.29736s0002
Araha.2977s0007 Araha.29818s0001 Araha.29831s0002 Araha.29831s0003 Araha.2989s0002 Araha.2989s0005 Araha.2991s0008 Araha.29924s0001 Araha.29924s0003 Araha.30022s0003 Araha.30022s0006 Araha.30022s0007 Araha.30043s0001 Araha.30054s0001 Araha.30072s0001 Araha.30078s0001 Araha.30096s0001 Araha.3012s0004 Araha.30133s0002 Araha.30145s0001 Araha.3014s0001 Araha.30177s0004 Araha.30177s0008 Araha.30177s0012 Araha.3018s0002
Araha.30213s0001 Araha.30213s0003 Araha.30213s0004 Araha.30213s0007 Araha.30220s0003 Araha.30341s0001 Araha.3034s0002 Araha.3034s0006 Araha.3034s0013 Araha.3034s0028 Araha.3034s0041 Araha.3038s0004 Araha.3045s0002 Araha.30488s0001 Araha.30488s0002 Araha.30494s0001 Araha.30517s0001 Araha.3055s0001 Araha.3055s0010 Araha.3063s0001 Araha.3067s0005 Araha.30680s0003 Araha.30709s0003 Araha.30744s0001 Araha.30759s0003
Araha.30780s0001 Araha.30813s0001 Araha.30820s0002 Araha.30820s0003 Araha.30823s0001 Araha.30824s0001 Araha.30828s0003 Araha.30828s0006 Araha.30867s0003 Araha.30886s0003 Araha.30893s0007 Araha.30893s0009 Araha.30916s0005 Araha.3091s0004 Araha.3091s0007 Araha.3093s0011 Araha.3093s0012 Araha.3093s0018 Araha.3093s0025 Araha.3097s0008 Araha.31037s0001 Araha.3105s0007 Araha.3105s0010 Araha.3105s0020 Araha.3105s0024
Araha.3105s0033 Araha.3105s0041 Araha.3105s0046 Araha.3105s0049 Araha.3105s0053 Araha.3111s0005 Araha.3111s0006 Araha.3111s0008 Araha.31136s0001 Araha.31151s0002 Araha.31158s0002 Araha.3124s0001 Araha.31279s0004 Araha.31279s0005 Araha.31350s0001 Araha.31350s0003 Araha.31350s0004 Araha.31357s0001 Araha.31379s0003 Araha.31379s0005 Araha.31379s0006 Araha.31413s0001 Araha.3147s0002 Araha.3147s0004 Araha.3147s0012
Araha.3147s0013 Araha.3147s0014 Araha.31503s0004 Araha.3152s0002 Araha.31537s0001 Araha.31626s0001 Araha.31673s0008 Araha.31673s0009 Araha.31673s0014 Araha.31673s0017 Araha.3172s0002 Araha.31737s0001 Araha.31737s0008 Araha.3179s0004 Araha.3179s0005 Araha.3179s0006 Araha.31801s0001 Araha.3182s0001 Araha.3182s0002 Araha.31974s0004 Araha.3199s0010 Araha.3199s0015 Araha.3199s0023 Araha.3199s0029 Araha.32007s0001
Araha.32030s0002 Araha.3205s0004 Araha.3205s0014 Araha.32065s0001 Araha.32065s0002 Araha.32082s0001 Araha.3209s0001 Araha.32129s0001 Araha.3212s0001 Araha.3220s0001 Araha.3224s0004 Araha.3224s0009 Araha.3224s0011 Araha.3224s0012 Araha.3226s0001 Araha.3226s0007 Araha.3233s0002 Araha.32353s0001 Araha.32357s0001 Araha.32379s0002 Araha.32431s0002 Araha.32455s0001 Araha.3248s0004 Araha.3248s0005 Araha.32519s0002
Araha.32519s0004 Araha.32546s0002 Araha.32575s0001 Araha.32575s0002 Araha.32578s0001 Araha.32599s0003 Araha.32630s0001 Araha.32635s0001 Araha.32638s0002 Araha.32690s0003 Araha.32690s0005 Araha.32691s0002 Araha.32703s0002 Araha.32703s0004 Araha.32703s0005 Araha.3271s0003 Araha.32762s0001 Araha.32765s0001 Araha.3282s0002 Araha.3282s0005 Araha.3284s0001 Araha.3284s0007 Araha.3284s0008 Araha.3284s0013 Araha.3284s0020
Araha.3284s0025 Araha.3284s0030 Araha.3284s0031 Araha.3287s0007 Araha.3287s0016 Araha.32924s0002 Araha.32924s0003 Araha.32924s0004 Araha.32949s0002 Araha.32978s0004 Araha.33049s0004 Araha.33049s0007 Araha.33049s0013 Araha.33049s0014 Araha.33118s0001 Araha.33141s0001 Araha.33163s0001 Araha.33190s0001 Araha.33222s0001 Araha.3323s0001 Araha.33275s0001 Araha.3331s0004 Araha.33366s0002 Araha.33392s0001 Araha.33514s0002
Araha.33603s0001 Araha.33615s0006 Araha.3362s0018 Araha.3362s0021 Araha.3362s0024 Araha.3362s0026 Araha.3362s0031 Araha.3362s0049 Araha.3362s0050 Araha.3362s0052 Araha.33639s0002 Araha.3365s0001 Araha.3365s0007 Araha.3365s0011 Araha.3365s0018 Araha.3367s0001 Araha.3367s0004 Araha.33702s0001 Araha.33702s0002 Araha.33702s0003 Araha.33728s0002 Araha.33728s0003 Araha.33728s0004 Araha.33849s0001 Araha.33887s0001
Araha.33903s0001 Araha.33903s0002 Araha.33965s0001 Araha.33985s0002 Araha.33985s0004 Araha.33985s0005 Araha.33985s0006 Araha.33986s0005 Araha.33992s0001 Araha.33992s0003 Araha.3403s0003 Araha.3403s0010 Araha.3403s0011 Araha.3403s0013 Araha.3403s0036 Araha.3403s0044 Araha.34053s0001 Araha.34065s0004 Araha.34079s0001 Araha.34079s0002 Araha.3415s0003 Araha.3415s0010 Araha.3415s0011 Araha.3417s0002 Araha.3417s0003
Araha.34230s0003 Araha.3425s0001 Araha.34277s0001 Araha.3437s0001 Araha.34438s0002 Araha.34438s0004 Araha.34438s0006 Araha.34438s0008 Araha.34438s0009 Araha.3449s0007 Araha.3449s0008 Araha.3451s0001 Araha.3451s0007 Araha.3451s0011 Araha.3451s0019 Araha.3455s0006 Araha.34599s0002 Araha.34640s0002 Araha.34716s0001 Araha.34731s0001 Araha.34731s0003 Araha.34819s0001 Araha.34910s0002 Araha.34912s0003 Araha.34948s0001
Araha.3495s0006 Araha.3495s0011 Araha.3495s0013 Araha.3495s0014 Araha.3495s0017 Araha.3499s0003 Araha.35002s0001 Araha.35014s0001 Araha.35014s0003 Araha.3515s0005 Araha.35276s0006 Araha.35300s0005 Araha.35369s0001 Araha.35397s0003 Araha.3539s0004 Araha.3539s0008 Araha.3539s0016 Araha.3539s0018 Araha.3539s0022 Araha.3539s0023 Araha.3539s0024 Araha.35400s0003 Araha.35435s0001 Araha.35441s0001 Araha.35465s0005
Araha.35465s0006 Araha.3550s0004 Araha.35528s0002 Araha.35534s0001 Araha.35569s0001 Araha.3556s0006 Araha.35580s0002 Araha.35606s0001 Araha.35606s0002 Araha.35607s0004 Araha.35607s0005 Araha.35607s0008 Araha.35607s0014 Araha.35629s0001 Araha.35637s0001 Araha.35641s0001 Araha.35641s0003 Araha.35673s0004 Araha.3578s0002 Araha.35791s0001 Araha.35791s0002 Araha.3594s0001 Araha.3595s0008 Araha.3596s0006 Araha.35975s0003
Araha.3597s0015 Araha.3597s0016 Araha.35998s0002 Araha.3601s0001 Araha.3609s0001 Araha.36143s0002 Araha.36252s0001 Araha.3626s0004 Araha.3626s0005 Araha.36284s0001 Araha.36297s0001 Araha.36297s0005 Araha.36389s0002 Araha.3642s0001 Araha.3642s0003 Araha.3642s0004 Araha.3642s0006 Araha.36456s0001 Araha.3659s0001 Araha.3659s0002 Araha.36777s0001 Araha.3696s0010 Araha.3696s0014 Araha.3696s0015 Araha.3696s0017
Araha.3696s0019 Araha.3696s0025 Araha.3702s0013 Araha.3702s0016 Araha.37045s0004 Araha.37084s0001 Araha.37102s0001 Araha.37115s0002 Araha.3712s0001 Araha.37170s0001 Araha.37234s0001 Araha.37234s0006 Araha.37234s0007 Araha.37254s0001 Araha.37449s0004 Araha.37537s0004 Araha.37601s0002 Araha.37601s0003 Araha.37613s0006 Araha.3761s0003 Araha.37671s0001 Araha.3772s0002 Araha.3772s0005 Araha.3774s0002 Araha.37765s0001
Araha.37844s0001 Araha.37862s0001 Araha.37875s0002 Araha.37876s0003 Araha.37877s0001 Araha.3789s0002 Araha.37927s0001 Araha.37947s0001 Araha.37983s0006 Araha.3798s0003 Araha.3802s0002 Araha.3802s0004 Araha.3802s0006 Araha.3802s0009 Araha.38036s0002 Araha.38064s0001 Araha.3806s0001 Araha.3806s0006 Araha.38221s0001 Araha.38232s0002 Araha.38304s0001 Araha.38372s0001 Araha.38372s0002 Araha.38372s0008 Araha.38379s0002
Araha.3837s0016 Araha.3837s0017 Araha.38416s0002 Araha.3842s0004 Araha.3842s0007 Araha.38479s0011 Araha.38491s0001 Araha.38495s0002 Araha.38509s0002 Araha.3864s0005 Araha.3864s0010 Araha.38650s0004 Araha.38650s0005 Araha.38658s0002 Araha.3867s0001 Araha.3867s0003 Araha.3868s0016 Araha.3868s0018 Araha.38723s0001 Araha.3878s0001 Araha.38915s0004 Araha.38916s0002 Araha.38918s0004 Araha.38955s0001 Araha.39076s0001
Araha.39122s0003 Araha.39155s0002 Araha.3919s0001 Araha.39200s0002 Araha.39200s0006 Araha.39224s0001 Araha.39277s0001 Araha.3931s0002 Araha.3931s0003 Araha.39348s0001 Araha.3939s0003 Araha.3948s0001 Araha.3948s0006 Araha.3948s0008 Araha.3950s0001 Araha.3950s0002 Araha.39595s0002 Araha.39620s0008 Araha.39622s0001 Araha.3974s0003 Araha.3974s0004 Araha.3974s0019 Araha.3975s0001 Araha.3975s0004 Araha.3975s0007
Araha.3975s0008 Araha.3975s0009 Araha.39798s0001 Araha.39953s0001 Araha.39953s0002 Araha.39953s0003 Araha.39975s0001 Araha.39975s0002 Araha.39991s0008 Araha.40049s0003 Araha.40054s0003 Araha.4005s0004 Araha.40071s0002 Araha.40087s0001 Araha.40091s0001 Araha.4010s0003 Araha.4010s0004 Araha.4014s0002 Araha.40216s0004 Araha.4024s0015 Araha.40374s0003 Araha.40396s0002 Araha.40425s0001 Araha.4051s0004 Araha.4056s0001
Araha.4056s0008 Araha.4056s0021 Araha.4056s0023 Araha.4056s0025 Araha.40655s0001 Araha.4080s0005 Araha.40873s0001 Araha.4092s0022 Araha.4092s0025 Araha.4092s0026 Araha.4101s0001 Araha.41031s0001 Araha.41031s0004 Araha.41040s0002 Araha.41052s0001 Araha.41052s0003 Araha.41220s0002 Araha.41233s0001 Araha.41344s0001 Araha.41373s0003 Araha.41376s0001 Araha.41394s0002 Araha.41416s0001 Araha.41597s0001 Araha.41597s0003
Araha.41689s0001 Araha.4168s0002 Araha.4168s0009 Araha.41700s0001 Araha.41742s0002 Araha.4174s0005 Araha.41818s0001 Araha.41851s0004 Araha.4185s0002 Araha.4185s0003 Araha.4189s0002 Araha.4189s0005 Araha.4196s0004 Araha.4197s0021 Araha.4200s0005 Araha.4200s0008 Araha.4203s0002 Araha.4203s0004 Araha.42074s0002 Araha.42121s0001 Araha.4229s0002 Araha.4229s0008 Araha.4229s0012 Araha.4231s0001 Araha.4235s0008
Araha.4235s0010 Araha.4249s0001 Araha.4249s0016 Araha.4252s0002 Araha.42538s0001 Araha.4254s0002 Araha.42552s0001 Araha.42560s0001 Araha.4260s0001 Araha.4260s0002 Araha.4260s0006 Araha.4262s0014 Araha.4280s0002 Araha.4280s0006 Araha.4280s0008 Araha.4285s0002 Araha.4285s0004 Araha.4285s0009 Araha.4285s0014 Araha.42972s0001 Araha.4299s0002 Araha.4299s0003 Araha.43003s0010 Araha.4300s0006 Araha.43037s0001
Araha.4309s0010 Araha.4309s0012 Araha.43101s0001 Araha.43177s0001 Araha.43210s0002 Araha.4339s0002 Araha.43496s0001 Araha.43496s0002 Araha.43502s0001 Araha.4352s0003 Araha.43530s0002 Araha.4353s0007 Araha.4353s0008 Araha.4353s0017 Araha.43567s0002 Araha.4361s0002 Araha.4365s0003 Araha.43672s0002 Araha.43710s0003 Araha.43710s0004 Araha.43717s0005 Araha.43815s0001 Araha.43826s0003 Araha.43843s0001 Araha.43886s0001
Araha.43914s0001 Araha.43914s0003 Araha.43972s0001 Araha.43982s0008 Araha.4408s0008 Araha.44110s0001 Araha.4414s0008 Araha.4414s0013 Araha.4414s0019 Araha.4414s0022 Araha.4414s0023 Araha.44180s0001 Araha.44253s0001 Araha.4425s0011 Araha.4425s0015 Araha.4425s0025 Araha.4425s0026 Araha.4425s0029 Araha.4425s0030 Araha.4425s0033 Araha.4429s0005 Araha.4433s0004 Araha.4433s0012 Araha.4433s0017 Araha.44370s0001
Araha.4446s0006 Araha.4449s0003 Araha.44509s0001 Araha.44658s0002 Araha.44660s0002 Araha.44660s0003 Araha.44696s0001 Araha.44715s0001 Araha.44817s0003 Araha.44817s0004 Araha.44831s0001 Araha.44914s0003 Araha.44956s0003 Araha.4496s0004 Araha.45010s0001 Araha.4507s0019 Araha.4531s0001 Araha.4531s0005 Araha.4531s0007 Araha.4531s0008 Araha.4531s0013 Araha.4531s0015 Araha.4531s0016 Araha.4531s0017 Araha.4531s0018
Araha.4531s0028 Araha.45354s0002 Araha.45358s0001 Araha.4538s0001 Araha.4538s0003 Araha.4538s0009 Araha.4538s0014 Araha.4538s0027 Araha.4538s0031 Araha.45412s0001 Araha.4542s0002 Araha.4547s0002 Araha.45504s0002 Araha.45552s0001 Araha.45569s0001 Araha.4566s0001 Araha.45725s0001 Araha.45725s0002 Araha.4575s0005 Araha.4575s0007 Araha.45777s0001 Araha.45809s0005 Araha.4584s0003 Araha.45874s0001 Araha.45936s0001
Araha.45976s0002 Araha.4599s0001 Araha.4599s0002 Araha.4619s0005 Araha.46214s0001 Araha.4629s0009 Araha.4629s0018 Araha.46415s0002 Araha.46415s0003 Araha.46437s0001 Araha.4647s0005 Araha.4647s0007 Araha.4647s0008 Araha.4647s0011 Araha.4647s0012 Araha.46505s0001 Araha.46557s0002 Araha.4657s0002 Araha.4660s0002 Araha.4660s0003 Araha.4660s0004 Araha.46613s0001 Araha.46625s0001 Araha.46755s0001 Araha.4685s0003
Araha.4687s0006 Araha.46922s0001 Araha.47042s0001 Araha.4704s0002 Araha.4706s0001 Araha.4706s0012 Araha.4706s0018 Araha.4706s0019 Araha.4706s0026 Araha.4706s0027 Araha.47291s0001 Araha.4729s0001 Araha.4736s0007 Araha.47425s0002 Araha.47425s0003 Araha.4744s0008 Araha.4744s0009 Araha.4747s0002 Araha.4747s0003 Araha.4747s0018 Araha.4758s0002 Araha.47623s0001 Araha.47651s0003 Araha.4765s0002 Araha.4765s0006
Araha.4765s0010 Araha.47708s0001 Araha.47747s0001 Araha.47809s0001 Araha.4791s0001 Araha.48111s0001 Araha.48122s0001 Araha.4815s0006 Araha.4820s0002 Araha.4820s0006 Araha.4820s0020 Araha.4822s0002 Araha.4822s0003 Araha.4822s0005 Araha.48281s0001 Araha.48317s0001 Araha.48336s0004 Araha.48336s0007 Araha.4834s0005 Araha.48361s0001 Araha.48377s0003 Araha.48451s0001 Araha.4847s0005 Araha.48500s0003 Araha.4851s0006
Araha.48576s0001 Araha.48579s0001 Araha.4861s0001 Araha.4866s0008 Araha.4866s0009 Araha.48675s0002 Araha.48675s0006 Araha.48675s0007 Araha.48675s0008 Araha.48675s0009 Araha.48675s0015 Araha.48688s0001 Araha.4879s0001 Araha.48801s0002 Araha.4881s0009 Araha.4881s0016 Araha.4881s0017 Araha.4883s0002 Araha.48848s0001 Araha.4889s0001 Araha.48935s0001 Araha.49082s0001 Araha.4910s0001 Araha.4917s0001 Araha.4921s0002
Araha.49268s0001 Araha.4931s0004 Araha.4931s0005 Araha.49363s0002 Araha.49490s0001 Araha.4949s0002 Araha.4955s0002 Araha.4956s0006 Araha.4965s0003 Araha.4965s0009 Araha.49666s0002 Araha.4968s0001 Araha.4968s0010 Araha.49774s0001 Araha.49879s0002 Araha.49879s0003 Araha.49879s0005 Araha.49879s0011 Araha.49879s0017 Araha.49920s0001 Araha.49968s0002 Araha.4996s0002 Araha.4996s0008 Araha.4996s0011 Araha.4996s0013
Araha.4996s0015 Araha.5002s0005 Araha.5004s0006 Araha.5006s0012 Araha.5006s0017 Araha.5006s0030 Araha.5008s0004 Araha.50124s0001 Araha.5020s0008 Araha.50263s0001 Araha.50307s0002 Araha.50307s0003 Araha.50325s0001 Araha.5052s0005 Araha.5052s0010 Araha.5052s0012 Araha.5052s0015 Araha.5052s0017 Araha.5052s0020 Araha.5052s0027 Araha.5052s0028 Araha.5052s0035 Araha.5052s0038 Araha.5052s0040 Araha.5052s0042
Araha.5054s0003 Araha.50750s0001 Araha.50753s0004 Araha.50915s0001 Araha.5092s0002 Araha.51008s0001 Araha.51012s0001 Araha.5101s0001 Araha.5102s0014 Araha.5103s0004 Araha.51143s0001 Araha.5115s0001 Araha.5127s0002 Araha.5132s0001 Araha.51344s0001 Araha.5144s0006 Araha.5148s0001 Araha.51494s0005 Araha.5150s0002 Araha.5150s0004 Araha.5150s0012 Araha.5150s0018 Araha.5150s0020 Araha.5178s0001 Araha.51820s0001
Araha.51855s0001 Araha.51911s0001 Araha.51960s0001 Araha.52017s0004 Araha.5204s0002 Araha.5204s0010 Araha.52188s0001 Araha.52271s0001 Araha.52302s0001 Araha.52381s0001 Araha.5259s0003 Araha.5259s0004 Araha.5287s0002 Araha.52989s0004 Araha.53007s0001 Araha.53338s0001 Araha.5333s0003 Araha.53453s0001 Araha.5348s0009 Araha.5353s0002 Araha.5353s0004 Araha.5354s0007 Araha.5354s0010 Araha.53598s0001 Araha.5366s0001
Araha.5366s0002 Araha.5366s0014 Araha.5366s0015 Araha.5366s0016 Araha.5382s0004 Araha.53888s0001 Araha.53973s0001 Araha.54106s0002 Araha.54204s0002 Araha.5421s0003 Araha.5421s0004 Araha.5436s0002 Araha.54378s0002 Araha.5438s0005 Araha.5438s0006 Araha.5438s0010 Araha.54390s0002 Araha.54504s0001 Araha.54571s0002 Araha.5483s0001 Araha.5485s0002 Araha.5485s0013 Araha.54920s0002 Araha.5497s0004 Araha.5497s0008
Araha.5498s0010 Araha.5498s0011 Araha.5499s0001 Araha.5499s0003 Araha.5509s0001 Araha.55161s0001 Araha.5526s0004 Araha.5533s0002 Araha.5534s0014 Araha.5540s0003 Araha.55507s0001 Araha.55559s0002 Araha.55561s0001 Araha.55579s0001 Araha.55677s0001 Araha.5579s0002 Araha.5580s0001 Araha.5597s0005 Araha.5597s0008 Araha.5601s0001 Araha.5605s0002 Araha.5607s0001 Araha.56099s0001 Araha.56299s0001 Araha.5635s0005
Araha.5635s0007 Araha.5635s0015 Araha.5635s0016 Araha.5635s0017 Araha.56367s0002 Araha.5636s0004 Araha.56374s0002 Araha.56417s0001 Araha.5644s0004 Araha.5647s0003 Araha.5647s0006 Araha.56490s0001 Araha.56555s0001 Araha.5658s0001 Araha.5658s0006 Araha.5658s0012 Araha.5667s0002 Araha.5670s0002 Araha.56769s0001 Araha.56808s0001 Araha.5680s0001 Araha.5682s0001 Araha.5682s0002 Araha.56939s0001 Araha.5700s0001
Araha.57084s0001 Araha.5714s0004 Araha.5715s0005 Araha.5715s0019 Araha.57287s0001 Araha.57301s0001 Araha.57380s0001 Araha.5742s0002 Araha.57432s0001 Araha.5748s0001 Araha.57496s0006 Araha.57668s0001 Araha.5777s0002 Araha.5777s0003 Araha.5777s0006 Araha.5777s0008 Araha.5777s0009 Araha.5777s0010 Araha.5777s0011 Araha.57847s0001 Araha.57889s0001 Araha.5796s0002 Araha.5797s0001 Araha.58074s0004 Araha.58074s0005
Araha.58091s0001 Araha.5821s0009 Araha.5821s0013 Araha.5826s0010 Araha.5832s0003 Araha.58357s0001 Araha.5839s0003 Araha.5843s0001 Araha.5854s0001 Araha.5854s0002 Araha.5855s0004 Araha.5855s0007 Araha.5856s0003 Araha.5856s0010 Araha.58822s0003 Araha.58829s0002 Araha.58853s0001 Araha.58911s0001 Araha.58926s0001 Araha.58980s0001 Araha.5904s0003 Araha.5904s0004 Araha.5904s0008 Araha.59093s0001 Araha.5909s0003
Araha.59178s0001 Araha.59191s0002 Araha.5927s0001 Araha.59391s0001 Araha.5942s0001 Araha.5942s0003 Araha.5942s0004 Araha.5942s0005 Araha.5942s0006 Araha.5942s0008 Araha.5953s0004 Araha.5970s0001 Araha.5970s0007 Araha.5970s0009 Araha.5970s0012 Araha.5983s0004 Araha.59871s0001 Araha.5988s0002 Araha.6003s0001 Araha.6003s0011 Araha.60068s0002 Araha.60079s0001 Araha.6007s0002 Araha.6019s0003 Araha.6022s0005
Araha.6022s0021 Araha.6032s0011 Araha.6034s0001 Araha.60421s0001 Araha.60447s0002 Araha.60482s0001 Araha.6052s0016 Araha.60927s0001 Araha.6095s0006 Araha.60968s0001 Araha.6098s0001 Araha.6098s0004 Araha.6102s0004 Araha.6111s0001 Araha.6115s0002 Araha.61190s0001 Araha.6120s0001 Araha.6120s0005 Araha.6131s0003 Araha.61505s0002 Araha.6152s0003 Araha.6161s0011 Araha.61662s0001 Araha.6174s0003 Araha.6174s0010
Araha.6174s0019 Araha.6174s0026 Araha.6174s0033 Araha.61766s0001 Araha.61868s0001 Araha.6196s0001 Araha.6213s0002 Araha.62296s0001 Araha.62337s0001 Araha.62337s0002 Araha.62368s0001 Araha.6236s0003 Araha.6236s0007 Araha.6243s0001 Araha.6249s0008 Araha.6257s0012 Araha.6282s0004 Araha.6292s0003 Araha.6310s0006 Araha.6310s0007 Araha.6310s0008 Araha.6332s0002 Araha.6332s0004 Araha.6333s0002 Araha.63350s0001
Araha.6339s0001 Araha.6345s0005 Araha.6352s0003 Araha.63572s0003 Araha.6365s0009 Araha.6365s0013 Araha.6365s0014 Araha.6366s0005 Araha.6366s0014 Araha.63725s0001 Araha.6382s0001 Araha.63847s0001 Araha.63848s0001 Araha.63922s0001 Araha.6396s0005 Araha.6396s0012 Araha.6396s0013 Araha.64107s0001 Araha.6418s0003 Araha.6418s0004 Araha.6418s0005 Araha.6418s0006 Araha.6418s0010 Araha.64244s0001 Araha.6424s0012
Araha.6424s0013 Araha.6424s0017 Araha.64271s0001 Araha.64326s0001 Araha.6443s0001 Araha.64534s0001 Araha.64547s0001 Araha.6463s0002 Araha.6463s0003 Araha.64645s0001 Araha.6467s0018 Araha.64828s0001 Araha.6492s0002 Araha.6502s0002 Araha.65164s0001 Araha.65170s0005 Araha.6517s0001 Araha.6538s0008 Araha.6542s0004 Araha.6542s0009 Araha.6542s0010 Araha.65472s0001 Araha.65472s0002 Araha.6547s0002 Araha.6551s0005
Araha.6556s0002 Araha.65654s0002 Araha.65654s0003 Araha.6581s0005 Araha.65986s0001 Araha.6604s0005 Araha.6604s0006 Araha.66166s0001 Araha.6616s0003 Araha.6629s0003 Araha.6635s0002 Araha.6635s0005 Araha.6641s0001 Araha.66525s0001 Araha.6656s0002 Araha.66627s0001 Araha.6678s0012 Araha.66801s0002 Araha.6699s0014 Araha.6699s0019 Araha.67097s0001 Araha.6710s0002 Araha.67201s0001 Araha.6729s0002 Araha.6729s0008
Araha.6729s0009 Araha.6729s0013 Araha.67361s0002 Araha.67361s0003 Araha.6740s0006 Araha.6740s0013 Araha.6740s0016 Araha.6747s0004 Araha.67487s0001 Araha.6751s0005 Araha.6755s0001 Araha.6755s0003 Araha.6761s0006 Araha.6761s0010 Araha.67621s0002 Araha.67868s0002 Araha.67904s0001 Araha.6790s0004 Araha.67980s0001 Araha.68061s0001 Araha.6817s0002 Araha.6817s0004 Araha.6824s0004 Araha.68329s0001 Araha.68360s0001
Araha.6837s0003 Araha.6837s0005 Araha.68411s0002 Araha.6841s0001 Araha.6847s0002 Araha.6859s0003 Araha.6873s0003 Araha.68811s0004 Araha.6900s0009 Araha.6900s0012 Araha.6900s0015 Araha.6900s0016 Araha.6928s0005 Araha.69372s0001 Araha.6938s0002 Araha.6951s0002 Araha.6970s0003 Araha.6970s0004 Araha.6970s0006 Araha.6970s0010 Araha.69865s0002 Araha.69922s0001 Araha.7015s0003 Araha.7020s0003 Araha.7024s0005
Araha.7025s0003 Araha.7030s0001 Araha.70311s0001 Araha.7050s0008 Araha.7055s0004 Araha.70628s0001 Araha.7084s0001 Araha.70992s0001 Araha.7100s0005 Araha.7100s0006 Araha.71098s0001 Araha.7109s0002 Araha.7109s0021 Araha.71256s0001 Araha.71292s0001 Araha.71503s0001 Araha.7166s0002 Araha.7166s0003 Araha.7176s0001 Araha.7188s0002 Araha.7206s0005 Araha.7206s0007 Araha.7206s0008 Araha.7206s0009 Araha.7206s0013
Araha.7208s0005 Araha.7212s0005 Araha.7226s0004 Araha.7226s0005 Araha.7226s0006 Araha.72358s0001 Araha.72421s0001 Araha.7279s0001 Araha.7279s0007 Araha.7283s0010 Araha.7305s0003 Araha.7305s0004 Araha.7320s0001 Araha.7329s0003 Araha.7363s0002 Araha.7363s0006 Araha.7363s0008 Araha.7363s0010 Araha.7369s0001 Araha.7369s0004 Araha.7381s0006 Araha.7381s0007 Araha.7389s0010 Araha.7389s0011 Araha.7389s0013
Araha.7395s0003 Araha.7395s0005 Araha.7395s0011 Araha.7399s0004 Araha.7400s0007 Araha.7402s0003 Araha.7406s0010 Araha.7406s0019 Araha.7406s0022 Araha.7406s0025 Araha.7406s0027 Araha.7438s0009 Araha.7505s0006 Araha.7517s0002 Araha.7517s0006 Araha.7517s0012 Araha.7517s0015 Araha.7517s0017 Araha.7537s0001 Araha.7551s0009 Araha.7562s0008 Araha.7575s0001 Araha.7578s0006 Araha.7580s0001 Araha.7584s0001
Araha.7600s0001 Araha.7612s0006 Araha.7612s0026 Araha.7635s0001 Araha.7640s0002 Araha.7640s0003 Araha.7640s0004 Araha.7640s0010 Araha.7647s0004 Araha.7647s0006 Araha.7679s0002 Araha.7683s0005 Araha.7683s0010 Araha.7691s0001 Araha.7720s0003 Araha.7743s0001 Araha.7743s0002 Araha.7743s0006 Araha.7747s0001 Araha.7747s0008 Araha.7759s0002 Araha.7767s0003 Araha.7767s0010 Araha.7767s0012 Araha.7767s0014
Araha.7771s0003 Araha.7772s0001 Araha.7812s0002 Araha.7828s0002 Araha.7834s0002 Araha.7834s0003 Araha.7834s0007 Araha.7837s0002 Araha.7837s0011 Araha.7837s0016 Araha.7846s0001 Araha.7846s0005 Araha.7900s0004 Araha.7904s0003 Araha.7904s0004 Araha.7904s0018 Araha.7904s0020 Araha.7913s0001 Araha.7913s0003 Araha.7913s0004 Araha.7928s0002 Araha.7955s0013 Araha.7955s0022 Araha.7961s0002 Araha.7962s0007
Araha.7998s0002 Araha.7999s0002 Araha.8092s0002 Araha.8092s0010 Araha.8092s0013 Araha.8092s0014 Araha.8092s0025 Araha.8092s0029 Araha.8106s0001 Araha.8126s0001 Araha.8148s0006 Araha.8175s0014 Araha.8175s0015 Araha.8200s0001 Araha.8266s0004 Araha.8291s0001 Araha.8291s0004 Araha.8306s0021 Araha.8309s0003 Araha.8309s0005 Araha.8312s0002 Araha.8312s0004 Araha.8331s0001 Araha.8335s0002 Araha.8354s0002
Araha.8356s0003 Araha.8372s0001 Araha.8378s0001 Araha.8378s0003 Araha.8378s0006 Araha.8378s0007 Araha.8378s0009 Araha.8400s0001 Araha.8400s0002 Araha.8409s0006 Araha.8413s0002 Araha.8413s0003 Araha.8420s0004 Araha.8452s0001 Araha.8457s0002 Araha.8466s0002 Araha.8466s0003 Araha.8483s0002 Araha.8483s0003 Araha.8483s0005 Araha.8488s0002 Araha.8490s0018 Araha.8497s0002 Araha.8521s0001 Araha.8525s0001
Araha.8526s0008 Araha.8553s0001 Araha.8578s0003 Araha.8594s0001 Araha.8600s0001 Araha.8600s0002 Araha.8600s0005 Araha.8600s0006 Araha.8608s0002 Araha.8614s0010 Araha.8625s0011 Araha.8634s0001 Araha.8636s0001 Araha.8671s0008 Araha.8671s0011 Araha.8674s0012 Araha.8674s0021 Araha.8686s0002 Araha.8689s0003 Araha.8689s0004 Araha.8689s0005 Araha.8689s0023 Araha.8703s0008 Araha.8705s0004 Araha.8729s0004
Araha.8755s0002 Araha.8775s0001 Araha.8775s0003 Araha.8789s0001 Araha.8816s0001 Araha.8819s0001 Araha.8819s0006 Araha.8819s0007 Araha.8819s0008 Araha.8819s0018 Araha.8821s0001 Araha.8830s0002 Araha.8830s0006 Araha.8838s0002 Araha.8888s0005 Araha.8907s0001 Araha.8919s0003 Araha.8919s0004 Araha.8974s0008 Araha.8989s0003 Araha.9006s0004 Araha.9010s0002 Araha.9027s0001 Araha.9032s0001 Araha.9032s0003
Araha.9032s0005 Araha.9041s0006 Araha.9057s0007 Araha.9059s0005 Araha.9061s0006 Araha.9061s0010 Araha.9065s0001 Araha.9087s0006 Araha.9087s0008 Araha.9087s0013 Araha.9089s0002 Araha.9089s0003 Araha.9089s0006 Araha.9103s0001 Araha.9126s0009 Araha.9182s0001 Araha.9209s0001 Araha.9214s0002 Araha.9214s0003 Araha.9216s0002 Araha.9231s0002 Araha.9271s0003 Araha.9271s0007 Araha.9293s0001 Araha.9315s0002
Araha.9346s0001 Araha.9358s0001 Araha.9361s0002 Araha.9364s0003 Araha.9375s0009 Araha.9379s0003 Araha.9429s0003 Araha.9431s0002 Araha.9455s0001 Araha.9455s0002 Araha.9462s0006 Araha.9474s0002 Araha.9474s0006 Araha.9474s0010 Araha.9507s0009 Araha.9507s0010 Araha.9540s0001 Araha.9540s0005 Araha.9544s0007 Araha.9544s0008 Araha.9570s0015 Araha.9576s0004 Araha.9581s0006 Araha.9589s0002 Araha.9614s0009
Araha.9614s0010 Araha.9614s0011 Araha.9614s0016 Araha.9617s0010 Araha.9629s0001 Araha.9637s0004 Araha.9672s0005 Araha.9678s0001 Araha.9694s0001 Araha.9705s0001 Araha.9710s0001 Araha.9740s0004 Araha.9751s0002 Araha.9764s0009 Araha.9764s0014 Araha.9772s0002 Araha.9776s0002 Araha.9776s0010 Araha.9810s0007 Araha.9810s0009 Araha.9818s0007 Araha.9818s0008 Araha.9819s0002 Araha.9823s0001 Araha.9852s0010
Araha.9875s0002 Araha.9878s0005 Araha.9878s0006 Araha.9898s0001 Araha.9898s0002 Araha.9898s0003 Araha.9917s0002 Araha.9920s0004 Araha.9925s0003 Araha.9925s0008 Araha.9925s0012 Araha.9941s0001 Araha.9941s0002 Araha.9950s0001 Araha.9950s0006 Araha.9960s0006 Araha.9974s0006 Araha.9992s0001 Araha.9992s0002 Araha.9992s0004 Araha.9992s0009 Araha.9994s0003
